UMP biosynthesis via salvage pathway in Brachionus calyciflorus

Class: Pyrimidine metabolism. Proteins placed by automatic annotation (unreviewed entries).

Sub-pathway: UMP from uridine
Step 1 of 1: uridine/cytidine kinase (EC 2.7.1.48). Genes: OXX778_LOCUS2950 (A0A813N5J2), OXX778_LOCUS5226 (A0A813R4B9)
  uridine + ATP = UMP + ADP + H(+) [RHEA:16825]
  cytidine + ATP = CMP + ADP + H(+) [RHEA:24674]
Step 1 of 1: uridine/cytidine kinase (EC 2.7.1.48). Genes: OXX778_LOCUS13171 (A0A814BZA0)
  cytidine + ATP = CMP + ADP + H(+) [RHEA:24674]
  uridine + ATP = UMP + ADP + H(+) [RHEA:16825]
